# Protein homeostasis > ubiquitin-proteasome system > ubiquitin-fold protein conjugation > RUB/NEDD8 conjugation (neddylation) > RUB ligase E3 activities

Organism: Oryza brachyantha
Source: MapMan bin assignment (PLAZA 5.0)

Protein homeostasis > ubiquitin-proteasome system > ubiquitin-fold protein conjugation > RUB/NEDD8 conjugation (neddylation) > RUB ligase E3 activities > RUB ligase E3 protein (RBX1) (2):
LOC102707436, LOC102714616

Protein homeostasis > ubiquitin-proteasome system > ubiquitin-fold protein conjugation > RUB/NEDD8 conjugation (neddylation) > RUB ligase E3 activities > RUB ligase E3 protein (DCN1) (1):
- LOC102703222 (DCN1-like protein 2)

Identifier: 19.2.2.3.4
Parent bin: Protein homeostasis > ubiquitin-proteasome system > ubiquitin-fold protein conjugation > RUB/NEDD8 conjugation (neddylation)
Child terms with annotated genes: Protein homeostasis > ubiquitin-proteasome system > ubiquitin-fold protein conjugation > RUB/NEDD8 conjugation (neddylation) > RUB ligase E3 activities > RUB ligase E3 protein (RBX1) (2); Protein homeostasis > ubiquitin-proteasome system > ubiquitin-fold protein conjugation > RUB/NEDD8 conjugation (neddylation) > RUB ligase E3 activities > RUB ligase E3 protein (DCN1) (1)
